Trehalose biosynthesis in Naumannella halotolerans

Class: Glycan biosynthesis. Proteins placed by automatic annotation (unreviewed entries).

Member: trehalose-phosphatase (EC 3.1.3.12). Genes: CLV29_1450 (A0A4V3ENH5)
  alpha,alpha-trehalose 6-phosphate + H2O = alpha,alpha-trehalose + phosphate [RHEA:23420]
Other members. Genes: CLV29_2065 (A0A4R7JA20)
